Organism: Homo sapiens

Predicted complexes listed under this subunit:
[this subunit], MAGEB18 [hu.MAP3]

Subunit: MAGEB10